Pathway: Fructose and mannose metabolism - Streptomyces olivoreticuli
KEGG pathway sov00051
Organism: Streptomyces olivoreticuli (Prokaryotes > Bacteria > Actinomycetota > Streptomyces)
Derived from the reference map by orthology, which does not show that the pathway is active here.
Class: Metabolism > Carbohydrate metabolism

[GDP-Man biosynthesis, Fru-6P => GDP-Man (module M01000, complete in this genome)]
Step 1: D-Fructose 6-phosphate <=> D-Mannose 6-phosphate. D-Mannose 6-phosphate <=> D-Fructose 6-phosphate (R00772, EC 5.3.1.8). Catalysed by mannose-6-phosphate isomerase: manA (QZH56_22345).
Step 2: D-Mannose 6-phosphate <=> D-Mannose 1-phosphate (R01818, EC 5.4.2.8). Catalysed by phosphomannomutase: QZH56_11965, QZH56_22330, QZH56_30300; mannose-1-phosphate guanylyltransferase / phosphomannomutase: QZH56_31230.
Step 3: D-Mannose 1-phosphate => GDP-mannose. GTP + D-Mannose 1-phosphate <=> Diphosphate + GDP-mannose (R00885, EC 2.7.7.13). Catalysed by mannose-1-phosphate guanylyltransferase: QZH56_22280, QZH56_22470; mannose-1-phosphate guanylyltransferase / phosphomannomutase: QZH56_31230.

[Further reactions]
  GDP-mannose => GDP-4-dehydro-6-deoxy-D-mannose. GDP-mannose <=> GDP-4-dehydro-6-deoxy-D-mannose + H2O (R00888, EC 4.2.1.47). Catalysed by GDPmannose 4,6-dehydratase: QZH56_02605.
  D-Fructose => D-Fructose 6-phosphate. ATP + D-Fructose <=> ADP + D-Fructose 6-phosphate (R00760, EC 2.7.1.4). Catalysed by fructokinase: QZH56_27550.
  D-Fructose 6-phosphate => D-Fructose 1,6-bisphosphate. ATP + D-Fructose 6-phosphate <=> ADP + D-Fructose 1,6-bisphosphate (R00756, EC 2.7.1.11). Catalysed by ATP-dependent phosphofructokinase / diphosphate-dependent phosphofructokinase: QZH56_09520, QZH56_26830, QZH56_31950.
  D-Fructose 1,6-bisphosphate => D-Fructose 6-phosphate. D-Fructose 1,6-bisphosphate + H2O <=> D-Fructose 6-phosphate + Orthophosphate (R00762, EC 3.1.3.11). Catalysed by fructose-1,6-bisphosphatase II: glpX (QZH56_11315).
  D-Fructose 6-phosphate <=> D-Fructose 1,6-bisphosphate. Diphosphate + D-Fructose 6-phosphate <=> Orthophosphate + D-Fructose 1,6-bisphosphate (R00764, EC 2.7.1.90). Catalysed by ATP-dependent phosphofructokinase / diphosphate-dependent phosphofructokinase: QZH56_09520, QZH56_26830, QZH56_31950.
  D-Fructose 1,6-bisphosphate <=> D-Glyceraldehyde 3-phosphate. D-Fructose 1,6-bisphosphate <=> Glycerone phosphate + D-Glyceraldehyde 3-phosphate (R01068, EC 4.1.2.13). Catalysed by fructose-bisphosphate aldolase, class II: QZH56_13420, fbaA (QZH56_18850).
  D-Glyceraldehyde 3-phosphate <=> Glycerone phosphate (R01015, EC 5.3.1.1). Catalysed by triosephosphate isomerase (TIM): tpiA (QZH56_27610).
  D-Fructose 1-phosphate <=> Glycerone phosphate + D-Glyceraldehyde (R02568, EC 4.1.2.13). Catalysed by fructose-bisphosphate aldolase, class II: QZH56_13420, fbaA.
  D-Fructose 1-phosphate => D-Fructose 1,6-bisphosphate. ATP + D-Fructose 1-phosphate <=> ADP + D-Fructose 1,6-bisphosphate (R13203, EC 2.7.1.56). Catalysed by 1-phosphofructokinase: pfkB (QZH56_21350).
  D-Fructose => D-Fructose 1-phosphate. Protein N(pi)-phospho-L-histidine + D-Fructose <=> Protein histidine + D-Fructose 1-phosphate (R03232, EC 2.7.1.202). Catalysed by fructose PTS system EIIBC or EIIC component: QZH56_21345.
  D-Mannose => D-Mannose 6-phosphate. Protein N(pi)-phospho-L-histidine + D-Mannose <=> Protein histidine + D-Mannose 6-phosphate (R02630, EC 2.7.1.191). Catalysed by mannose PTS system EIIBCA component: QZH56_22355.
  L-Fuculose 1-phosphate => (S)-Lactaldehyde + Glycerone phosphate. L-Fuculose 1-phosphate <=> Glycerone phosphate + (S)-Lactaldehyde (R02262, EC 4.1.2.17). Catalysed by L-fuculose-phosphate aldolase: QZH56_27855.
  D-Allose 6-phosphate <=> D-Allulose 6-phosphate (R09030, EC 5.3.1.6). Catalysed by ribose 5-phosphate isomerase B: QZH56_24075.
  L-Fucose => L-Fucono-1,5-lactone. L-Fucose + NAD+ <=> L-Fucono-1,5-lactone + NADH + H+ (R08926, EC 1.1.1.122). Catalysed by D-threo-aldose 1-dehydrogenase: QZH56_16290.
  D-Mannitol 1-phosphate <=> Mannitol. D-Mannitol 1-phosphate + H2O <=> Mannitol + Orthophosphate (R02167, EC 3.1.3.22). Catalysed by mannitol-1-/sugar-/sorbitol-6-phosphatase: QZH56_25645.

[Modules complete in this genome]
  GDP-Man biosynthesis, Fru-6P => GDP-Man (M01000)
